Organism: Arabidopsis thaliana
Source: MapMan bin assignment (PLAZA 5.0)

Aminotransferase (8):
TAT3, AT4G23590, CORI3, TAT7, AT4G28410, SUR1, AT4G28420, AT5G36160

Homogentisate dioxygenase (1):
HGO

Maleylacetoacetate isomerase (2):
- GSTZ1 (glutathione S-transferase zeta 1)
- GSTZ2 (glutathione S-transferase (class zeta) 2)

Fumarylacetoacetate hydrolase (1):
AT1G12050

MapMan bin: Amino acid metabolism > degradation > aromatic amino acid > tyrosine
Identifier: 4.2.8.4
Parent bin: Amino acid metabolism > degradation > aromatic amino acid
Child terms with annotated genes: Amino acid metabolism > degradation > aromatic amino acid > tyrosine > tyrosine aminotransferase (TAT) (8); Amino acid metabolism > degradation > aromatic amino acid > tyrosine > homogentisate dioxygenase (1); Amino acid metabolism > degradation > aromatic amino acid > tyrosine > maleylacetoacetate isomerase (2); Amino acid metabolism > degradation > aromatic amino acid > tyrosine > fumarylacetoacetate hydrolase (FAH) (1)
